Lysine biosynthesis in Pragia fontium 24613

Genome GCF_001026985.1 (Gammaproteobacteria); 11 of 12 orthologous groups present.

- MetL1, Aspartate kinase (COG0527; EC 2.7.2.4): QQ39_RS03925 (WP_047780067.1, 819 aa), QQ39_RS15770 (WP_047782066.1, 449 aa), QQ39_RS16755 (WP_047782225.1, 811 aa)
  L-aspartate + ATP = 4-phospho-L-aspartate + ADP
- Asd, Aspartate-semialdehyde dehydrogenase (COG0136; EC 1.2.1.11): QQ39_RS01115 (WP_047779598.1, 369 aa), QQ39_RS12250 (WP_047781490.1, 336 aa)
  L-aspartate 4-semialdehyde + phosphate + NADP(+) = 4-phospho-L-aspartate + NADPH + H(+)
- DapA, 4-hydroxy-tetrahydrodipicolinate synthase (COG0329; EC 4.3.3.7): QQ39_RS13300 (WP_047781652.1, 292 aa), QQ39_RS16060 (WP_047782112.1, 306 aa)
  L-aspartate 4-semialdehyde + pyruvate = (2S,4S)-4-hydroxy-2,3,4,5-tetrahydrodipicolinate + H2O + H(+)
- DapB, 4-hydroxy-tetrahydrodipicolinate reductase (COG0289; EC 1.17.1.8): QQ39_RS04015 (WP_047780084.1, 272 aa)
  (1) (S)-2,3,4,5-tetrahydrodipicolinate + NAD(+) + H2O = (2S,4S)-4-hydroxy-2,3,4,5-tetrahydrodipicolinate + NADH + H(+). (2) (S)-2,3,4,5-tetrahydrodipicolinate + NADP(+) + H2O = (2S,4S)-4-hydroxy-2,3,4,5-tetrahydrodipicolinate + NADPH + H(+)
- DapD, Tetrahydrodipicolinate N-succinyltransferase (COG2171; EC 2.3.1.117): QQ39_RS14065 (WP_047782743.1, 274 aa)
  (S)-2,3,4,5-tetrahydrodipicolinate + succinyl-CoA + H2O = (S)-2-succinylamino-6-oxoheptanedioate + CoA
- AbgB, N-acetyldiaminopimelate deacetylase (COG1473; EC 3.5.1.47): QQ39_RS00390 (WP_047779467.1, 388 aa), QQ39_RS00475 (WP_047779482.1, 387 aa), QQ39_RS01965 (WP_047779744.1, 393 aa), QQ39_RS03150 (WP_047779946.1, 394 aa), QQ39_RS08195 (WP_047780808.1, 423 aa)
  N-acetyl-(2S,6S)-2,6-diaminopimelate + H2O = (2S,6S)-2,6-diaminopimelate + acetate
- DapF, Diaminopimelate epimerase (COG0253; EC 5.1.1.7): QQ39_RS17615 (WP_047782368.1, 274 aa)
  (2S,6S)-2,6-diaminopimelate = meso-2,6-diaminopimelate
- LysA, Diaminopimelate decarboxylase (COG0019; EC 4.1.1.20): QQ39_RS17620 (WP_047782369.1, 416 aa)
  meso-2,6-diaminopimelate + H(+) = L-lysine + CO2
- ARO8, 2-aminoadipate aminotransferase (COG1167; EC 2.6.1.39): QQ39_RS02895 (WP_047779899.1, 479 aa), QQ39_RS15615 (WP_047782039.1, 487 aa)
  L-2-aminoadipate + 2-oxoglutarate = 2-oxoadipate + L-glutamate
- LysX, LysW-2-aminoadipate ligase (COG0189; EC 6.3.2.43): QQ39_RS03085 (WP_047779933.1, 316 aa)
  [amino-group carrier protein]-C-terminal-L-glutamate + L-2-aminoadipate + ATP = [amino-group carrier protein]-C-terminal-N-(1,4-dicarboxybutan-1-yl)-L-glutamine + ADP + phosphate + H(+)
- Saccharopine reductase, EC 1.5.1.10 (COG1748): QQ39_RS04955 (WP_047782523.1, 301 aa)
Not found in this genome: Lys2b (COG3320)
